Organism: Chromohalobacter salexigens DSM 3043, genome GCF_000055785.1 (Gammaproteobacteria); 4 of 7 orthologous groups of one pathway present.

- Dcd, dCTP deaminase (COG0717; EC 3.5.4.13): CSAL_RS10760 (WP_011507411.1, 188 aa)
  dCTP + H2O + H(+) = dUTP + NH4(+)
- Dut, dUTP pyrophosphatase (dUTPase) (COG0756; EC 3.6.1.23): CSAL_RS15070 (WP_011508273.1, 158 aa)
  dUTP + H2O = dUMP + diphosphate + H(+)
- ThyA, Thymidylate synthase (COG0207; EC 2.1.1.45): CSAL_RS13030 (WP_011507865.1, 264 aa)
  dUMP + (6R)-5,10-methylene-5,6,7,8-tetrahydrofolate = 7,8-dihydrofolate + dTMP
- Tmk, Thymidylate kinase (COG0125; EC 2.7.4.9): CSAL_RS08180 (WP_011506905.1, 212 aa)
  dTMP + ATP = dTDP + ADP
Not found in this genome: NrdD (COG1328), Dut2 (COG4508), ThyX (COG1351)

Pathway or system: Thymidylate biosynthesis.
